Organism: Schistosoma japonicum. Proteins placed by automatic annotation (unreviewed entries).

Sub-pathway: D-ribose 5-phosphate from beta-D-ribopyranose
Step 2 of 2: ribokinase (EC 2.7.1.15). Genes: EWB00_006500 (A0A4Z2CY50)
  D-ribose + ATP = D-ribose 5-phosphate + ADP + H(+) [RHEA:13697]

Pathway: D-ribose degradation (carbohydrate metabolism) in Schistosoma japonicum.
